Chorismate biosynthesis in Desulfomarina profundi

Class: Metabolic intermediate biosynthesis. Proteins placed by automatic annotation (unreviewed entries).

Sub-pathway: chorismate from D-erythrose 4-phosphate and phosphoenolpyruvate
Step 2 of 7: 3-dehydroquinate synthase (EC 4.2.3.4). Genes: aroB (DGMP_16860, A0A8D5JDE7)
  7-phospho-2-dehydro-3-deoxy-D-arabino-heptonate = 3-dehydroquinate + phosphate [RHEA:21968]
Step 3 of 7: 3-dehydroquinate dehydratase (EC 4.2.1.10). Genes: aroD (DGMP_38060, A0A8D5FPV5)
  3-dehydroquinate = 3-dehydroshikimate + H2O [RHEA:21096]
Step 4 of 7: shikimate dehydrogenase (NADP(+)) (EC 1.1.1.25). Genes: aroE (DGMP_01960, A0A8D5FDX3)
  shikimate + NADP(+) = 3-dehydroshikimate + NADPH + H(+) [RHEA:17737]
Step 5 of 7: shikimate kinase (EC 2.7.1.71). Genes: aroK (DGMP_16080, A0A8D5FNL2), aroK (DGMP_38040, A0A8D5JTF0)
  shikimate + ATP = 3-phosphoshikimate + ADP + H(+) [RHEA:13121]
